Organism: Beta vulgaris
Source: MapMan bin assignment (PLAZA 5.0)

Genes assigned to this bin (1):
- EL10Ac5g11213

MapMan bin: Polyamine metabolism > putrescine biosynthesis > plastidial/nuclear pathway > agmatine iminohydrolase
Identifier: 8.1.1.2
Parent bin: Polyamine metabolism > putrescine biosynthesis > plastidial/nuclear pathway
